AGORA2 Clostridium methoxybenzovorans SR3: Inositol phosphate metabolism
Organism: Clostridium methoxybenzovorans SR3
7 reactions and 8 genes.

1. inositol 2 dehydrogenase, EC 1.1.1.18
   myo-inositol + NAD+ → 2-Inosose + H+ + NADH  (cytosol)
   Genes: g.209093.CDS.1770 or g.209093.CDS.698 or g.209093.CDS.1450

2. 2-Inosose dehydratase, EC 4.2.1.44
   2-Inosose → D-2,3-Diketo 4-deoxy-epi-inositol + H2O  (cytosol)
   Genes: g.209093.CDS.2509

3. D-2,3-Diketo 4-deoxy-epi-inositol dehydratase, EC 3.7.1
   D-2,3-Diketo 4-deoxy-epi-inositol + H2O → 2-deoxy-5-keto-D-gluconic acid + H+  (cytosol)
   Genes: g.209093.CDS.2835

4. 5-deoxy-glucuronate isomerase (EC 5.3.1.-), EC 5.3.1.30
   5-Deoxy glucuronic acid ⇌ 2-deoxy-5-keto-D-gluconic acid  (cytosol)
   Genes: g.209093.CDS.2314

5. 2-Deoxy-5-Keto-D-gluconate kinase, EC 2.7.1.92
   ATP + 2-deoxy-5-keto-D-gluconic acid → ADP + 6-phosphonato-5-dehydro-2-deoxy-D-gluconate(3-) + H+  (cytosol)
   Genes: g.209093.CDS.2314 and g.209093.CDS.2963

6. 2-Deoxy-5-keto-D-gluconate 6-phosphate aldolase, EC 4.1.2.29
   6-phosphonato-5-dehydro-2-deoxy-D-gluconate(3-) → Dihydroxyacetone phosphate + 3-oxopropanoate  (cytosol)
   Genes: g.209093.CDS.2357

7. D-2,3-Dikety 4-deoxy-epi-inisitol dehydratase, EC 3.7.1.22
   D-2,3-Diketo 4-deoxy-epi-inositol + H2O → 5-Deoxy glucuronic acid + H+  (cytosol)
   Genes: g.209093.CDS.2835